Calvin cycle in Macrococcoides canis

Class: Carbohydrate biosynthesis. Proteins placed by automatic annotation (unreviewed entries).

Member: transketolase (EC 2.2.1.1). Genes: tkt (MCCS_11670, A0A1W7AB27)
  D-sedoheptulose 7-phosphate + D-glyceraldehyde 3-phosphate = aldehydo-D-ribose 5-phosphate + D-xylulose 5-phosphate [RHEA:10508]
Member: 1-deoxy-D-xylulose-5-phosphate synthase (EC 2.2.1.7). Genes: dxs (MCCS_13590, A0A1W7ABN9)
  D-glyceraldehyde 3-phosphate + pyruvate + H(+) = 1-deoxy-D-xylulose 5-phosphate + CO2 [RHEA:12605]
